Organism: Cognatilysobacter lacus. Proteins placed by automatic annotation (unreviewed entries).

Sub-pathway: GMP from XMP (L-Gln route)
Step 1 of 1: GMP synthase (glutamine-hydrolyzing) (EC 6.3.5.2). Genes: guaA (FW784_07695, A0A5D8Z4C0)
  XMP + L-glutamine + ATP + H2O = GMP + L-glutamate + AMP + diphosphate + 2 H(+) [RHEA:11680]

Pathway: GMP biosynthesis (purine metabolism) in Cognatilysobacter lacus.
